L-asparagine biosynthesis in Hippocampus comes

Class: Amino-acid biosynthesis. Proteins placed by automatic annotation (unreviewed entries).

Sub-pathway: L-asparagine from L-aspartate (L-Gln route)
Step 1 of 1: asparagine synthase (glutamine-hydrolyzing) (EC 6.3.5.4). Genes: ENSHCOG00000015265.1 (A0A3Q2Z3K2)
  L-aspartate + L-glutamine + ATP + H2O = L-asparagine + L-glutamate + AMP + diphosphate + H(+) [RHEA:12228]
